EMBL GEMs Helicobacter heilmannii: TCA cycle
Organism: Helicobacter heilmannii
3 reactions and 5 genes.
The model file names no subsystems; reactions are grouped by the subsystem or pathway that their identifiers have in BiGG, VMH, KEGG or MetaCyc, so a group may be only a fragment of its pathway.

1. Pyruvate dehydrogenase (dihydrolipoamide dehydrogenase) reversible, EC 1.8.1.4
   NAD+ + Dihydrolipoamide => H+ + NADH + Lipoamide  (cytosol)
   Genes: AOG36_RS02470

2. FRD5, EC 1.3.99.1
   Fumarate + Menaquinol 6 => Succinate + Menaquinone 6  (cytosol)
   Genes: AOG36_RS04755 and AOG36_RS04745 and AOG36_RS04750

3. MDH4, EC 1.1.99.16
   L-Malate + Menaquinone 6 => Oxaloacetate + Menaquinol 6  (cytosol)
   Genes: AOG36_RS07595

Genes: AOG36_RS04755, AOG36_RS04745, AOG36_RS04750, AOG36_RS07595, AOG36_RS02470